TCA cycle in Paraconexibacter antarcticus 02-257

Genome GCF_024220175.1 (Actinomycetota); 11 of 16 orthologous groups present.

- GltA, Citrate synthase (COG0372; EC 2.3.3.16): NBH00_RS23010 (WP_254570908.1, 428 aa), NBH00_RS24235 (WP_254571135.1, 365 aa)
  oxaloacetate + acetyl-CoA + H2O = citrate + CoA + H(+)
- AcnA, Aconitase A (COG1048; EC 4.2.1.3): NBH00_RS23310 (WP_254570965.1, 908 aa)
  citrate = D-threo-isocitrate
- IcdM, Isocitrate dehydrogenase (COG2838; EC 1.1.1.42): NBH00_RS19270 (WP_254570201.1, 707 aa)
  D-threo-isocitrate + NADP(+) = 2-oxoglutarate + CO2 + NADPH
- LeuB, Isocitrate dehydrogenase (COG0473; EC 1.1.1.42): NBH00_RS16260 (WP_254569645.1, 368 aa), NBH00_RS16325 (WP_254569655.1, 345 aa)
  D-threo-isocitrate + NADP(+) = 2-oxoglutarate + CO2 + NADPH
- SucA, 2-oxoglutarate dehydrogenase complex, dehydrogenase (E1) component (COG0567; EC 1.2.4.2): NBH00_RS23155 (WP_254570935.1, 1478 aa)
  N(6)-[(R)-lipoyl]-L-lysyl-[protein] + 2-oxoglutarate + H(+) = N(6)-[(R)-S(8)-succinyldihydrolipoyl]-L-lysyl-[protein] + CO2
- SucD, Succinyl-CoA synthetase, alpha subunit (COG0074; EC 6.2.1.5): NBH00_RS01905 (WP_254571665.1, 294 aa), NBH00_RS07185 (WP_254572662.1, 308 aa)
  succinate + ATP + CoA = succinyl-CoA + ADP + phosphate
- SucC, Succinyl-CoA synthetase, beta subunit (COG0045; EC 6.2.1.5): NBH00_RS01910 (WP_254571666.1, 382 aa), NBH00_RS07190 (WP_254572663.1, 405 aa)
  succinate + ATP + CoA = succinyl-CoA + ADP + phosphate
- SdhA, Succinate dehydrogenase, flavoprotein subunit (COG1053; EC 1.3.5.1): NBH00_RS19300 (WP_254570207.1, 564 aa)
  a quinone + succinate = fumarate + a quinol
- SdhB/FrdB, Succinate dehydrogenase, Fe-S protein subunit (COG0479; EC 1.3.5.1): NBH00_RS19305 (WP_254570208.1, 373 aa)
  a quinone + succinate = fumarate + a quinol
- FumC, Fumarase hydratase, class II (COG0114; EC 4.2.1.2): NBH00_RS24415 (WP_254571170.1, 439 aa)
  (S)-malate = fumarate + H2O
- Mdh, Malate dehydrogenase (COG0039; EC 1.1.1.37): NBH00_RS19265 (WP_254570200.1, 329 aa)
  (S)-malate + NAD(+) = oxaloacetate + NADH + H(+)
Not found in this genome: AcnB (COG1049), Icd (COG0538), TtdA (COG1951), FumA (COG1838), AllD (COG2055)
